Response of endothelial cells to shear stress

Organism: Rattus norvegicus
Source: Reactome R-RNO-9860931; GO: cellular response to endogenous stimulus (GO:0071495)

Inferred computationally, by protein orthology, from the curated human pathway; names of forms and residue numbers follow that pathway's proteins.

References, PMID: 37163659, 37595342, 37615786, 16163360, 10376603, 17596297, 26168216, 37863105, 34499618, 27595237, 30194266, 33543538, 36603156, 31205027, 25119035, 33422128, 37225873, 34055807

Part of: Cellular responses to mechanical stimuli
Contains the pathways:
- High laminar flow shear stress activates signaling by PIEZO1 and PECAM1:CDH5:KDR in endothelial cells
- Turbulent (oscillatory, disturbed) flow shear stress activates signaling by PIEZO1 and integrins in endothelial cells

Genes (sub-pathways included) (63): A0A8I5YCC9, Abl1, Adm, Akt1, Anxa2, Calcrl, Calm3, Capn2, Capns1, Chuk, Gna11, Gnaq, Gnas, Gnb1, Gnb2, Gnb3, Gnb4, Gnb5, Gng10-ps1, Gng11, Gng12, Gng3, Gng4, Gng5, Gng7, Gng8, Gngt1, Ikbkb, Ikbke, Ikbkg, Itgav, Itgb1, Itgb3, Mapkap1, Mlst8, Mtor, Nfkb1, Nfkbia, Nos3, P2ry2, Pde4d, Pdpk1, Pkn2, Ppp2ca, Ppp2r1a, Ppp2r1b, Ppp2r2a, Prkaca, Prkacb, Prkar1a, Prkar1b, Prkar2a, Prkar2b, Prr5, Ptk2, Ptpn1, Ramp2, Rela, Rictor, Stat4, Trpv4, Vcl, Yap1